Phosphatidylglycerol biosynthesis in Penicillium subrubescens

Class: Phospholipid metabolism. Proteins placed by automatic annotation (unreviewed entries).

Sub-pathway: phosphatidylglycerol from CDP-diacylglycerol
Step 1 of 2: CDP-diacylglycerol--glycerol-3-phosphate 1-phosphatidyltransferase (EC 2.7.8.5). Genes: PENSUB_8121 (A0A1Q5TI60)
  a CDP-1,2-diacyl-sn-glycerol + sn-glycerol 3-phosphate = a 1,2-diacyl-sn-glycero-3-phospho-(1'-sn-glycero-3'-phosphate) + CMP + H(+) [RHEA:12593]
